Vesicle trafficking > ER export trafficking > Coat protein II (COPII) coatomer machinery > coat protein recruiting > Sar1-GTPase-regulating protein (Sec16)
Citrus clementina, MapMan bin assignment (PLAZA 5.0)

Identifier: 22.1.1.2.3
Parent bin: Vesicle trafficking > ER export trafficking > Coat protein II (COPII) coatomer machinery > coat protein recruiting

Genes assigned to this bin (1):
- LOC18047305 (protein transport protein SEC16B homolog)
